A KEGG organism pathway
Organism: Paraburkholderia tropica (Prokaryotes > Bacteria > Betaproteobacteria > Paraburkholderia)
The steps and any description are KEGG's general ones. This genome's genes are matched to them by orthology.

[Reaction sequence 1]
1) Catechol => cis,cis-Muconate. Catechol + Oxygen <=> cis,cis-Muconate (R00817, EC 1.13.11.1). Catalysed by catechol 1,2-dioxygenase: catA (G5S35_36200).
2) cis,cis-Muconate <=> (S)-5-Oxo-2,5-dihydrofuran-2-acetate (R06989, EC 5.5.1.1). Catalysed by muconate cycloisomerase: G5S35_36210.
3) (S)-5-Oxo-2,5-dihydrofuran-2-acetate <=> 2-Oxo-2,3-dihydrofuran-5-acetate (R06990, EC 5.3.3.4). Catalysed by muconolactone D-isomerase: catC (G5S35_22855), catC (G5S35_36205).
4) 2-Oxo-2,3-dihydrofuran-5-acetate => 3-Oxoadipate. 2-Oxo-2,3-dihydrofuran-5-acetate + H2O <=> 3-Oxoadipate (R02991, EC 3.1.1.24). Catalysed by 3-oxoadipate enol-lactonase: pcaD (G5S35_00870), pcaD (G5S35_16280), G5S35_34195.

[Reaction sequence 2 (genes listed for only part of it)]
1) Cyclohexane-1-carboxylate => Cyclohexane-1-carbonyl-CoA. Reaction R05620. No gene is listed for this step.
2) Cyclohexane-1-carbonyl-CoA => Cyclohex-1-ene-1-carbonyl-CoA. Cyclohexane-1-carbonyl-CoA + Acceptor <=> Cyclohex-1-ene-1-carbonyl-CoA + Reduced acceptor (R05619, EC 1.3.-.-). Catalysed by cyclohexanecarboxyl-CoA dehydrogenase: aliB (G5S35_36595).
3) Cyclohex-1-ene-1-carbonyl-CoA => 2-Hydroxycyclohexane-1-carbonyl-CoA. Reaction R05600. No gene is listed for this step.
4) 2-Hydroxycyclohexane-1-carbonyl-CoA => 2-Oxocyclohexane-1-carbonyl-CoA. 2-Hydroxycyclohexane-1-carbonyl-CoA + NAD+ <=> 2-Oxocyclohexane-1-carbonyl-CoA + NADH + H+ (R05582, EC 1.1.1.-). Catalysed by 2-hydroxycyclohexanecarboxyl-CoA dehydrogenase: badH (G5S35_36605).
5) 2-Oxocyclohexane-1-carbonyl-CoA => Pimeloyl-CoA. 2-Oxocyclohexane-1-carbonyl-CoA + H2O <=> Pimeloyl-CoA (R05592, EC 3.1.2.-). Catalysed by 2-ketocyclohexanecarboxyl-CoA hydrolase: badI (G5S35_36600).

[Further reactions]
Cyclohexane-1-carboxylate => trans-4-Hydroxycyclohexanecarboxylate. Cyclohexane-1-carboxylate + 2 Reduced ferredoxin + Oxygen + 2 H+ <=> trans-4-Hydroxycyclohexanecarboxylate + 2 Oxidized ferredoxin + H2O (R13327, EC 1.14.15.40). Catalysed by 3-phenylpropionate/trans-cinnamate dioxygenase ferredoxin reductase component: G5S35_14885, G5S35_28465, G5S35_32825; ferredoxin, 2Fe-2S: fdx (G5S35_05880).
2-Hydroxy-2,4-pentadienoate => 4-Hydroxy-2-oxopentanoate. 2-Hydroxy-2,4-pentadienoate + H2O <=> 4-Hydroxy-2-oxopentanoate (R02601, EC 4.2.1.80). Catalysed by 2-keto-4-pentenoate hydratase: G5S35_07035, mhpD (G5S35_21480).
4-Hydroxy-2-oxopentanoate => Acetaldehyde + Pyruvate. Acetaldehyde + Pyruvate <=> 4-Hydroxy-2-oxopentanoate (R00750, EC 4.1.3.39). Catalysed by 4-hydroxy 2-oxovalerate aldolase: dmpG (G5S35_21490).
Acetaldehyde <=> Acetyl-CoA. Acetaldehyde + CoA + NAD+ <=> Acetyl-CoA + NADH + H+ (R00228, EC 1.2.1.10). Catalysed by acetaldehyde dehydrogenase: G5S35_21485.
2-Hydroxymuconate <=> gamma-Oxalocrotonate (R03966, EC 5.3.2.6). Catalysed by 4-oxalocrotonate tautomerase: G5S35_16790, G5S35_18865, G5S35_35095.
Benzene-1,2,4-triol => 3-Hydroxy-cis,cis-muconate. Benzene-1,2,4-triol + Oxygen <=> 3-Hydroxy-cis,cis-muconate (R04061, EC 1.13.11.37). Catalysed by hydroxyquinol 1,2-dioxygenase: G5S35_15155.
2-Maleylacetate => 3-Oxoadipate. 3-Oxoadipate + NAD+ <=> 2-Maleylacetate + NADH + H+ (R02988, EC 1.3.1.32). Catalysed by maleylacetate reductase: G5S35_15150.
3-Oxoadipate => 3-Oxoadipyl-CoA. Succinyl-CoA + 3-Oxoadipate <=> Succinate + 3-Oxoadipyl-CoA (R02990, EC 2.8.3.6). Catalysed by 3-oxoadipate CoA-transferase, alpha subunit: G5S35_16295; 3-oxoadipate CoA-transferase, beta subunit: G5S35_16290.
3-Oxoadipyl-CoA => Succinyl-CoA + Acetyl-CoA. Succinyl-CoA + Acetyl-CoA <=> CoA + 3-Oxoadipyl-CoA (R00829, EC 2.3.1.16, 2.3.1.174). Catalysed by acetyl-CoA acyltransferase: G5S35_07310, G5S35_12255, G5S35_33025; 3-oxoadipyl-CoA thiolase: pcaF (G5S35_12725), pcaF (G5S35_20075).
2-Maleylacetate => 3-Oxoadipate. 3-Oxoadipate + NADP+ <=> 2-Maleylacetate + NADPH + H+ (R02989, EC 1.3.1.32). Catalysed by maleylacetate reductase: G5S35_15150.
3,4-Dihydroxybenzoate => 3-Carboxy-cis,cis-muconate. 3,4-Dihydroxybenzoate + Oxygen <=> 3-Carboxy-cis,cis-muconate (R01631, EC 1.13.11.3). Catalysed by protocatechuate 3,4-dioxygenase, alpha subunit: pcaG (G5S35_17410); protocatechuate 3,4-dioxygenase, beta subunit: pcaH (G5S35_17405).
3-Carboxy-cis,cis-muconate => 2-Carboxy-2,5-dihydro-5-oxofuran-2-acetate. 2-Carboxy-2,5-dihydro-5-oxofuran-2-acetate <=> 3-Carboxy-cis,cis-muconate (R03307, EC 5.5.1.2). Catalysed by 3-carboxy-cis,cis-muconate cycloisomerase: G5S35_16285.
2-Carboxy-2,5-dihydro-5-oxofuran-2-acetate <=> 2-Oxo-2,3-dihydrofuran-5-acetate. 2-Carboxy-2,5-dihydro-5-oxofuran-2-acetate <=> 2-Oxo-2,3-dihydrofuran-5-acetate + CO2 (R03470, EC 4.1.1.44). Catalysed by 4-carboxymuconolactone decarboxylase: G5S35_15430, pcaC (G5S35_16275), G5S35_18080, G5S35_28055, G5S35_32130, G5S35_35255, G5S35_38675.
Parapyruvate => Pyruvate. Parapyruvate <=> 2 Pyruvate (R00008, EC 4.1.3.17). Catalysed by 4-hydroxy-4-methyl-2-oxoglutarate aldolase: G5S35_18250, G5S35_23865, ligK (G5S35_26870), G5S35_29295.
4-Hydroxybenzoate <=> 3,4-Dihydroxybenzoate. 4-Hydroxybenzoate + Oxygen + NADPH + H+ <=> 3,4-Dihydroxybenzoate + NADP+ + H2O (R01298, EC 1.14.13.2). Catalysed by p-hydroxybenzoate 3-monooxygenase: G5S35_18440.
4-Hydroxybenzoyl-CoA => 4-Hydroxybenzoate. 4-Hydroxybenzoyl-CoA + H2O <=> 4-Hydroxybenzoate + CoA (R01301, EC 3.1.2.23). Catalysed by 4-hydroxybenzoyl-CoA thioesterase: G5S35_15700.
Benzoyl-CoA => 2,3-Epoxy-2,3-dihydrobenzoyl-CoA. Benzoyl-CoA + NADPH + H+ + Oxygen <=> 2,3-Epoxy-2,3-dihydrobenzoyl-CoA + NADP+ + H2O (R09555, EC 1.14.13.208). Catalysed by benzoyl-CoA 2,3-epoxidase subunit A: boxA (G5S35_23235); benzoyl-CoA 2,3-epoxidase subunit B: boxB (G5S35_23230).
2,3-Epoxy-2,3-dihydrobenzoyl-CoA => 3,4-Didehydroadipyl-CoA semialdehyde. 2,3-Epoxy-2,3-dihydrobenzoyl-CoA + 2 H2O <=> 3,4-Didehydroadipyl-CoA semialdehyde + Formate (R09556, EC 4.1.2.44). Catalysed by benzoyl-CoA-dihydrodiol lyase: G5S35_23225.
3-Hydroxypimeloyl-CoA => 3-Oxopimeloyl-CoA. 3-Hydroxypimeloyl-CoA + NAD+ <=> 3-Oxopimeloyl-CoA + NADH + H+ (R05305, EC 1.1.1.35). Catalysed by 3-hydroxyacyl-CoA dehydrogenase: G5S35_07320, G5S35_12260, G5S35_19570.
3-Oxopimeloyl-CoA => Glutaryl-CoA. 3-Oxopimeloyl-CoA + CoA <=> Glutaryl-CoA + Acetyl-CoA (R05586, EC 2.3.1.16). Catalysed by acetyl-CoA acyltransferase: G5S35_07310, G5S35_12255, G5S35_33025.
Glutaryl-CoA => Crotonoyl-CoA. Glutaryl-CoA + Electron-transferring flavoprotein <=> Crotonoyl-CoA + Reduced electron-transferring flavoprotein + CO2 (R02488, EC 1.3.8.6). Catalysed by glutaryl-CoA dehydrogenase: G5S35_11475.
Crotonoyl-CoA => (S)-3-Hydroxybutanoyl-CoA. (S)-3-Hydroxybutanoyl-CoA <=> Crotonoyl-CoA + H2O (R03026, EC 4.2.1.17). Catalysed by enoyl-CoA hydratase: G5S35_12715.
(S)-3-Hydroxybutanoyl-CoA => Acetoacetyl-CoA. (S)-3-Hydroxybutanoyl-CoA + NADP+ <=> Acetoacetyl-CoA + NADPH + H+ (R01976, EC 1.1.1.157). Catalysed by 3-hydroxybutyryl-CoA dehydrogenase: G5S35_05460, G5S35_24200.
Acetoacetyl-CoA => Acetyl-CoA. 2 Acetyl-CoA <=> CoA + Acetoacetyl-CoA (R00238, EC 2.3.1.16, 2.3.1.9). Catalysed by acetyl-CoA C-acetyltransferase: G5S35_07310, G5S35_07620, G5S35_09270, G5S35_10870, G5S35_21375, G5S35_26915, G5S35_36370; acetyl-CoA acyltransferase: G5S35_07310, G5S35_12255, G5S35_33025.
Benzoate => Benzoyl-CoA. ATP + Benzoate + CoA <=> AMP + Diphosphate + Benzoyl-CoA (R01422, EC 6.2.1.25). Catalysed by benzoate-CoA ligase: G5S35_23215.
(1E)-4-Oxobut-1-ene-1,2,4-tricarboxylate => 4-Carboxy-4-hydroxy-2-oxoadipate. 4-Carboxy-4-hydroxy-2-oxoadipate <=> (1E)-4-Oxobut-1-ene-1,2,4-tricarboxylate + H2O (R04478, EC 4.2.1.83). Catalysed by 4-oxalmesaconate hydratase: G5S35_26875, G5S35_28070, G5S35_33210.
4-Carboxy-4-hydroxy-2-oxoadipate <=> Oxaloacetate + Pyruvate (R00350, EC 4.1.3.17). Catalysed by 4-hydroxy-4-methyl-2-oxoglutarate aldolase: G5S35_18250, G5S35_23865, ligK, G5S35_29295.
(1E)-4-Oxobut-1-ene-1,2,4-tricarboxylate <=> (1E,3E)-4-Hydroxybuta-1,3-diene-1,2,4-tricarboxylate (R07839, EC 5.3.2.8). Catalysed by 4-oxalomesaconate tautomerase: G5S35_33695.
Benzoate => (1R,6S)-1,6-Dihydroxycyclohexa-2,4-diene-1-carboxylate. Benzoate + NADH + H+ + Oxygen <=> (1R,6S)-1,6-Dihydroxycyclohexa-2,4-diene-1-carboxylate + NAD+ (R05621, EC 1.14.12.10). Catalysed by benzoate/toluate 1,2-dioxygenase subunit alpha: G5S35_36195; benzoate/toluate 1,2-dioxygenase subunit beta: benB (G5S35_36190); benzoate/toluate 1,2-dioxygenase reductase component: G5S35_36185.
(1R,6S)-1,6-Dihydroxycyclohexa-2,4-diene-1-carboxylate => Catechol. (1R,6S)-1,6-Dihydroxycyclohexa-2,4-diene-1-carboxylate + NAD+ <=> Catechol + NADH + CO2 + H+ (R00813, EC 1.3.1.25). Catalysed by dihydroxycyclohexadiene carboxylate dehydrogenase: G5S35_36180.
Benzoate => (1R,6S)-1,6-Dihydroxycyclohexa-2,4-diene-1-carboxylate. Benzoate + NADPH + H+ + Oxygen <=> (1R,6S)-1,6-Dihydroxycyclohexa-2,4-diene-1-carboxylate + NADP+ (R05622, EC 1.14.12.10). Catalysed by benzoate/toluate 1,2-dioxygenase subunit alpha: G5S35_36195; benzoate/toluate 1,2-dioxygenase subunit beta: benB; benzoate/toluate 1,2-dioxygenase reductase component: G5S35_36185.
Resorcinol => Benzene-1,2,4-triol. Resorcinol + Oxygen + NADPH + H+ <=> Benzene-1,2,4-triol + NADP+ + H2O (R05249, EC 1.14.13.219). Catalysed by resorcinol 4-hydroxylase (NADPH): G5S35_15145.

[Compounds on the reference map, across all species]
Pyruvate; Acetyl-CoA; Oxaloacetate; Acetaldehyde; Catechol; Succinyl-CoA; Phenol; 4-Hydroxybenzoate; Benzoate; 2,3-Dihydroxybenzoate; 3,4-Dihydroxybenzoate; Acetoacetyl-CoA; Benzoyl-CoA; Glutaryl-CoA; Hydroquinone; 3-Hydroxybenzoate; 2-Hydroxy-2,4-pentadienoate; 2,5-Dihydroxybenzoate; 2-Hydroxymuconate semialdehyde; 3-Oxoadipate; Crotonoyl-CoA; Pimeloyl-CoA; (S)-3-Hydroxybutanoyl-CoA; 3-Carboxy-cis,cis-muconate; 2-Carboxy-2,5-dihydro-5-oxofuran-2-acetate; Benzene; Resorcinol; 2-Maleylacetate; 3-Oxoadipyl-CoA; Glutaconyl-1-CoA; cis,cis-Muconate; 2-Hydroxymuconate; 4-Methoxybenzoate; Benzene-1,2,4-triol; 4-Hydroxybenzoyl-CoA; gamma-Oxalocrotonate; 2-Oxo-2,3-dihydrofuran-5-acetate; 4-Hydroxy-2-oxopentanoate; 2-Pyrone-4,6-dicarboxylate; 3-Hydroxy-cis,cis-muconate; 4-Oxocyclohexanecarboxylate; cis-1,2-Dihydrobenzene-1,2-diol; 4-Carboxy-4-hydroxy-2-oxoadipate; (1E,3E)-4-Hydroxybuta-1,3-diene-1,2,4-tricarboxylate; trans-4-Hydroxycyclohexanecarboxylate; (1E)-4-Oxobut-1-ene-1,2,4-tricarboxylate; 3-Carboxy-2-hydroxymuconate semialdehyde; 4-Carboxy-2-hydroxymuconate semialdehyde; 3-Carboxy-2,5-dihydro-5-oxofuran-2-acetate; 2-Hydroxy-2-hydropyrone-4,6-dicarboxylate; Parapyruvate; 4-Methylene-2-oxoglutarate; (1R,6S)-1,6-Dihydroxycyclohexa-2,4-diene-1-carboxylate; Cyclohexa-1,5-diene-1-carbonyl-CoA; 2-Aminobenzenesulfonate; 3-Sulfocatechol; 3-Hydroxypimeloyl-CoA; 3-Oxopimeloyl-CoA; 6-Carboxyhex-2-enoyl-CoA; 6-Hydroxycyclohex-1-ene-1-carbonyl-CoA; Cyclohexa-2,5-diene-1-carbonyl-CoA; Cyclohexa-1,4-diene-1-carbonyl-CoA; Cyclohex-1-ene-1-carbonyl-CoA; 2-Hydroxycyclohexane-1-carbonyl-CoA; 2-Oxocyclohexane-1-carbonyl-CoA; 6-Oxocyclohex-1-ene-1-carbonyl-CoA; Cyclohexane-1-carboxylate; Cyclohexane-1-carbonyl-CoA; 5-Carboxy-2-pentenoyl-CoA; (S)-5-Oxo-2,5-dihydrofuran-2-acetate; 3,4-Didehydroadipyl-CoA; 3,4-Didehydroadipyl-CoA semialdehyde; 2,3-Epoxy-2,3-dihydrobenzoyl-CoA; 2,6-Dihydroxybenzoate; cis-4-Hydroxycyclohexane-1-carboxylate; 4-Oxocyclohex-2-ene-1-carboxylate; 4-Oxocyclohex-2,5-dienecarboxylate

This pathway is Benzoate degradation - Paraburkholderia tropica.
KEGG pathway ptro00362
Class: Metabolism > Xenobiotics biodegradation and metabolism

[Modules complete in this genome]
Benzoate degradation, benzoate => catechol / methylbenzoate => methylcatechol (M00551)
Catechol ortho-cleavage, catechol => 3-oxoadipate (M00568)

[Related pathways]
Glycolysis / Gluconeogenesis; Citrate cycle (TCA cycle); Tyrosine metabolism; Phenylalanine metabolism; Chlorocyclohexane and chlorobenzene degradation; Aminobenzoate degradation; Folate biosynthesis
